Organism: Pseudodesulfovibrio aespoeensis Aspo-2, genome GCF_000176915.2 (Thermodesulfobacteriota); 3 of 27 orthologous groups of one pathway present.

- GspO, Type II secretion system/type IV prepilin peptidase GspO/PulO/PilD (COG1989): DAES_RS04690 (WP_013513886.1, 259 aa)
- PilF, Type IV pilus assembly pilotin PilF, contains TPR repeats (COG3063): DAES_RS02695 (WP_013513502.1, 275 aa), DAES_RS02860 (WP_013513533.1, 390 aa), DAES_RS03640 (WP_013513681.1, 246 aa), DAES_RS04670 (WP_157864807.1, 290 aa), DAES_RS04845 (WP_013513917.1, 819 aa), DAES_RS10220 (WP_013514948.1, 206 aa), DAES_RS11665 (WP_013515228.1, 328 aa), DAES_RS11700 (WP_013515235.1, 172 aa), DAES_RS14205 (WP_013515729.1, 343 aa), DAES_RS14220 (WP_236608415.1, 327 aa), DAES_RS16975 (WP_157864853.1, 804 aa)
- PilJ, PilJ domain of type IV pilus chemoreceptor PilJ (COG6004): DAES_RS05255 (WP_013513998.1, 772 aa)
Not found in this genome: EpsS (COG6003), FimT (COG4970), GspC (COG3031), GspD (COG1450), GspE (COG2804), GspF (COG1459), GspL (COG4972), GspM (COG3166), GspN (COG6001), GspO (COG2165), GspS (COG6002), ComE (COG4796), PulJ (COG4795), PilO (COG3167), FimV (COG3170), PilA (COG4969), PilE (COG4968), PilT (COG2805), PilV (COG4967), PilW (COG4966), PilX (COG4726), PilY1 (COG3419), PilX2 (COG6006), PilY2 (COG6005)

Pathway or system: Type II secretion/Type IV pili.
